Organism: Streptomyces spongiae. Proteins placed by automatic annotation (unreviewed entries).

Sub-pathway: CO(2) and formate from oxalate
Step 1 of 2: formyl-CoA transferase (EC 2.8.3.16). Genes: frc (FNH08_39095, A0A5N8XUA4)
  formyl-CoA + oxalate = oxalyl-CoA + formate [RHEA:16545]

Pathway: oxalate degradation (metabolic intermediate degradation) in Streptomyces spongiae.
